MapMan bin: RNA biosynthesis > transcriptional regulation > transcription factor (BZR)
Species: Amborella trichopoda
Database: MapMan bin assignment (PLAZA 5.0)
Identifier: 15.5.37
Parent bin: RNA biosynthesis > transcriptional regulation

Genes assigned to this bin (6):
- ATR0083G048
- ATR0127G024
- ATR0165G030
- ATR0568G143
- ATR0733G053
- ATR0733G259
